Organism: Halomonas chromatireducens. Proteins placed by automatic annotation (unreviewed entries).

Member: chorismate lyase (EC 4.1.3.40). Genes: ubiC (LOKO_02285, A0A0X8HEZ0)
  chorismate = 4-hydroxybenzoate + pyruvate [RHEA:16505]
Member: 4-hydroxybenzoate polyprenyltransferase (EC 2.5.1.39). Genes: ubiA (LOKO_02286, A0A0X8HEV7)
  all-trans-octaprenyl diphosphate + 4-hydroxybenzoate = 4-hydroxy-3-(all-trans-octaprenyl)benzoate + diphosphate [RHEA:27782]
Member: 2-methoxy-6-polyprenyl-1,4-benzoquinol methylase (EC 2.1.1.201); demethylmenaquinone methyltransferase (EC 2.1.1.163). Genes: ubiE_2 (LOKO_02945, A0A0X8HG37)
  a 2-methoxy-6-(all-trans-polyprenyl)benzene-1,4-diol + S-adenosyl-L-methionine = a 5-methoxy-2-methyl-3-(all-trans-polyprenyl)benzene-1,4-diol + S-adenosyl-L-homocysteine + H(+) [RHEA:28286]
  a 2-demethylmenaquinol + S-adenosyl-L-methionine = a menaquinol + S-adenosyl-L-homocysteine + H(+) [RHEA:42640]
Member: 4-hydroxy-3-polyprenylbenzoate decarboxylase (EC 4.1.1.98). Genes: ubiD (LOKO_02961, A0A0X8HG66)
  a 4-hydroxy-3-(all-trans-polyprenyl)benzoate + H(+) = a 2-(all-trans-polyprenyl)phenol + CO2 [RHEA:41680]
Member: 3-demethylubiquinol 3-O-methyltransferase (EC 2.1.1.64); 2-polyprenyl-6-hydroxyphenol methylase (EC 2.1.1.222). Genes: ubiG_2 (LOKO_01863, A0A0X8HE32)
  a 3-demethylubiquinol + S-adenosyl-L-methionine = a ubiquinol + S-adenosyl-L-homocysteine + H(+) [RHEA:44380]
  a 3-(all-trans-polyprenyl)benzene-1,2-diol + S-adenosyl-L-methionine = a 2-methoxy-6-(all-trans-polyprenyl)phenol + S-adenosyl-L-homocysteine + H(+) [RHEA:31411]
Member: 3-demethoxyubiquinol 3-hydroxylase (EC 1.14.99.60). Genes: coq7 (LOKO_02197, A0A0X8HEQ1)
  a 5-methoxy-2-methyl-3-(all-trans-polyprenyl)benzene-1,4-diol + AH2 + O2 = a 3-demethylubiquinol + A + H2O [RHEA:50908]
Other members. Genes: ubiI (LOKO_01061, A0A0X8HCI3), yhbU_2 (LOKO_01702, A0A0X8HE03), ubiB_2 (LOKO_02947, A0A0X8HG25), ubiJ (LOKO_02946, A0A0X8HG56), ubiH (LOKO_01062, A0A109UL97), ubiT (LOKO_01686, A0A109ULM7), ubiV (LOKO_01701, A0A109ULN6), ubiK (LOKO_03534, A0A109UND2)

Pathway: ubiquinone biosynthesis (cofactor biosynthesis) in Halomonas chromatireducens.
